L-proline degradation into L-glutamate in Bryocella elongata

Class: Amino-acid degradation. Proteins placed by automatic annotation (unreviewed entries).

Sub-pathway: L-glutamate from L-proline
Step 1 of 2: proline dehydrogenase (EC 1.5.5.2). Genes: SAMN05421819_4336 (A0A1H6C9L6)
  L-proline + a quinone = (S)-1-pyrroline-5-carboxylate + a quinol + H(+) [RHEA:23784]
